Streptomycin biosynthesis - Thioalkalivibrio sulfidiphilus
KEGG pathway tgr00521
Organism: Thioalkalivibrio sulfidiphilus (Prokaryotes > Bacteria > other Gammaproteobacteria > Thioalkalivibrio)
Derived from the reference map by orthology, which does not show that the pathway is active here.
Class: Metabolism > Biosynthesis of other secondary metabolites

dTDP-L-Rha biosynthesis, Glc-1P => dTDP-L-Rha (module M00793, complete in this genome):
(1) D-Glucose 1-phosphate => dTDP-glucose. dTTP + D-Glucose 1-phosphate <=> Diphosphate + dTDP-glucose (R02328, EC 2.7.7.24). Catalysed by glucose-1-phosphate thymidylyltransferase: Tgr7_2342.
(2) dTDP-glucose => dTDP-4-oxo-6-deoxy-D-glucose. dTDP-glucose <=> dTDP-4-oxo-6-deoxy-D-glucose + H2O (R06513, EC 4.2.1.46). Catalysed by dTDP-glucose 4,6-dehydratase: Tgr7_2106.
(3) dTDP-4-oxo-6-deoxy-D-glucose <=> dTDP-4-dehydro-beta-L-rhamnose (R06514, EC 5.1.3.13). Catalysed by dTDP-4-dehydrorhamnose 3,5-epimerase: Tgr7_1309, Tgr7_2343.
(4) dTDP-4-dehydro-beta-L-rhamnose => dTDP-L-rhamnose. dTDP-L-rhamnose + NADP+ <=> dTDP-4-dehydro-beta-L-rhamnose + NADPH + H+ (R02777, EC 1.1.1.133). Catalysed by dTDP-4-dehydrorhamnose reductase: Tgr7_2344.

Further reactions:
* D-Glucose 1-phosphate <=> D-Glucose 6-phosphate (R08639, EC 5.4.2.2). Catalysed by phosphoglucomutase: Tgr7_1484.
* 1D-myo-Inositol 3-phosphate => myo-Inositol. 1D-myo-Inositol 3-phosphate + H2O <=> myo-Inositol + Orthophosphate (R01187, EC 3.1.3.25). Catalysed by myo-inositol-1(or 4)-monophosphatase: Tgr7_0673, Tgr7_2063.
* D-Glucose => D-Glucose 6-phosphate. ATP + D-Glucose <=> ADP + D-Glucose 6-phosphate (R00299, EC 2.7.1.2). Catalysed by glucokinase: Tgr7_2721.

Modules complete in this genome:
* dTDP-L-Rha biosynthesis, Glc-1P => dTDP-L-Rha (M00793)
